A KEGG organism pathway
Organism: Weissella soli (Prokaryotes > Bacteria > Bacilli > Weissella)
Derived from the reference map by orthology, which does not show that the pathway is active here.
Only part of this genome's gene assignments is listed here.

Reactions
* L-Tyrosine <=> 3-(4-Hydroxyphenyl)pyruvate. L-Tyrosine + 2-Oxoglutarate <=> 3-(4-Hydroxyphenyl)pyruvate + L-Glutamate (R00734, EC 2.6.1.9). Catalysed by histidinol-phosphate aminotransferase: hisC (WSWS_00988).
* 3,4-Dihydroxyphenylethyleneglycol <=> 3,4-Dihydroxymandelaldehyde. 3,4-Dihydroxyphenylethyleneglycol + NAD+ <=> 3,4-Dihydroxymandelaldehyde + NADH + H+ (R04880, EC 1.1.1.1). Catalysed by acetaldehyde dehydrogenase / alcohol dehydrogenase: adhE (WSWS_00168); alcohol dehydrogenase, propanol-preferring: adhP (WSWS_00182).

Name of this pathway: Tyrosine metabolism - Weissella soli
KEGG pathway wso00350
Class: Metabolism > Amino acid metabolism
